minor CHO metabolism > sugar alcohols
Eucalyptus grandis, MapMan bin assignment (MapMan 3, Phytozome 201)

Identifier: 3.3.1012
Parent bin: minor CHO metabolism > sugar alcohols

Genes assigned to this bin (1):
- quebranchitol
